(S)-allantoin degradation in Facklamia miroungae

Class: Nitrogen metabolism. Proteins placed by automatic annotation (unreviewed entries).

Sub-pathway: allantoate from (S)-allantoin
Step 1 of 1: allantoinase (EC 3.5.2.5). Genes: allB (SAMN05421791_11317, A0A1G7V037)
  (S)-allantoin + H2O = allantoate + H(+) [RHEA:17029]
